# Taurine and hypotaurine metabolism - Streptomyces caniscabiei
KEGG pathway scae00430
Organism: Streptomyces caniscabiei (Prokaryotes > Bacteria > Actinomycetota > Streptomyces)
Genes are placed on KEGG's reference pathway by orthology. The organism may not use every step.
Class: Metabolism > Metabolism of other amino acids

[Phosphate acetyltransferase-acetate kinase pathway, acetyl-CoA => acetate (module M00579, complete in this genome)]
1) Acetyl-CoA <=> Acetyl phosphate. Acetyl-CoA + Orthophosphate <=> CoA + Acetyl phosphate (R00230, EC 2.3.1.8). Catalysed by phosphate acetyltransferase: pta (IHE65_13235).
2) Acetyl phosphate <=> Acetate. ATP + Acetate <=> ADP + Acetyl phosphate (R00315, EC 2.7.2.1). Catalysed by acetate kinase: IHE65_13240.

[Further reactions]
- L-Cysteate => Taurine. L-Cysteate <=> Taurine + CO2 (R01682, EC 4.1.1.15). Catalysed by glutamate decarboxylase: IHE65_19105.
- 2-Oxoglutarate + Taurine => L-Glutamate + Sulfoacetaldehyde. Taurine + 2-Oxoglutarate <=> Sulfoacetaldehyde + L-Glutamate (R01684, EC 2.6.1.55). Catalysed by taurine---2-oxoglutarate transaminase: IHE65_19940.
- L-Glutamate => 2-Oxoglutarate. L-Glutamate + NAD+ + H2O <=> 2-Oxoglutarate + Ammonia + NADH + H+ (R00243, EC 1.4.1.2). Catalysed by glutamate dehydrogenase: IHE65_27305.
- Taurine => 5-L-Glutamyl-taurine. (5-L-Glutamyl)-peptide + Taurine <=> Peptide + 5-L-Glutamyl-taurine (R01687, EC 2.3.2.2). Catalysed by gamma-glutamyltranspeptidase / glutathione hydrolase: IHE65_08115, ggt (IHE65_08190).
- L-Alanine <=> Pyruvate. L-Alanine + NAD+ + H2O <=> Pyruvate + Ammonia + NADH + H+ (R00396, EC 1.4.1.1). Catalysed by alanine dehydrogenase: ald (IHE65_35375).
- 3-Sulfino-L-alanine => Hypotaurine. 3-Sulfino-L-alanine <=> Hypotaurine + CO2 (R02466, EC 4.1.1.15). Catalysed by glutamate decarboxylase: IHE65_19105.

[Modules complete in this genome]
- Phosphate acetyltransferase-acetate kinase pathway, acetyl-CoA => acetate (M00579)
